One subsystem of EMBL GEMs Pseudonocardia spinosispora DSM 44797, a genome-scale metabolic model of Pseudonocardia spinosispora DSM 44797: 13 reactions and 9 genes.
The model file names no subsystems; reactions are grouped by the subsystem or pathway that their identifiers have in BiGG, VMH, KEGG or MetaCyc, so a group may be only a fragment of its pathway.

1. Aldehyde dehydrogenase  propanal  NAD
   H2O + NAD+ + Propanal => 2 H+ + NADH + Propionate (n-C3:0)  (cytosol)
   Genes: WP_028932677.1

2. Aldehyde dehydrogenase  aminoacetaldehyde  NAD
   H2O + NAD+ + Aminoacetaldehyde => Glycine + H+ + NADH  (cytosol)
   Genes: WP_028932677.1

3. Aldehyde dehydrogenase  hexanal  NAD, EC 1.2.1.3, 1.2.1.36, 1.2.1.48
   H2O + NAD+ + Hexanal => 2 H+ + Hexanoate (n-C6:0) + NADH  (cytosol)
   Genes: WP_028932677.1

4. Arabinose reductase, EC 1.1.1.2, 1.1.1.21
   L-Arabinose + H+ + NADPH <=> NADP+ + L Arabinitol  (cytosol)
   Genes: WP_037077120.1

5. FORAMD, EC 3.5.1.49
   H2O + Formamide => Formate + Ammonium  (cytosol)
   Genes: WP_028936726.1

6. Galactarate dehydratase, EC 4.2.1.42
   D Galactarate => H2O + 5 Dehydro 4 deoxy D glucarate  (cytosol)
   Genes: WP_028933168.1

7. 5 dehydro 4 deoxyglucarate aldolase, EC 4.1.2.20
   5 Dehydro 4 deoxy D glucarate => Pyruvate + 2 Hydroxy 3 oxopropanoate  (cytosol)

8. 2 hydroxy 3 oxopropionate reductase  NAD, EC 1.1.1, 1.1.1.60
   (R)-Glycerate + NAD+ <=> H+ + NADH + 2 Hydroxy 3 oxopropanoate  (cytosol)

9. Glucarate dehydratase, EC 4.2.1.40
   D-Glucarate => H2O + 5 Dehydro 4 deoxy D glucarate  (cytosol)
   Genes: WP_028938718.1

10. Glyoxalate carboligase, EC 4.1.1.47
   2 Glyoxylate + H+ => CO2 + 2 Hydroxy 3 oxopropanoate  (cytosol)
   Genes: WP_028932725.1

11. Gluconokinase, EC 2.7.1.12
   ATP + D Gluconate => 6-Phospho-D-gluconate + ADP + H+  (cytosol)
   Genes: WP_084215726.1

12. B phosphoglucomutase, EC 5.4.2.6
   Beta D glucose 6 phosphate <=> Beta D Glucose 1 phosphate  (cytosol)
   Genes: WP_028937645.1

13. Tartrate decarboxylase, EC 4.1.1.73
   H+ + L-tartrate => CO2 + (R)-Glycerate  (cytosol)
   Genes: WP_028937419.1

Genes: WP_028932677.1, WP_037077120.1, WP_028936726.1, WP_028933168.1, WP_028938718.1, WP_028932725.1, WP_084215726.1, WP_028937645.1, WP_028937419.1

Subsystem: Carbohydrates and related molecules